Pathway: Protein processing in endoplasmic reticulum - Dinoponera quadriceps
KEGG pathway dqu04141
Organism: Dinoponera quadriceps (Eukaryotes > Animals > Insects > Hymenoptera)
Projected from a reference pathway through KEGG orthologs, so not all of it need apply to this organism.
Class: Genetic Information Processing > Folding, sorting and degradation

Interactions and regulation (reference wiring, genes placed by orthology):
Sec13/Sec31 binds Sec23/Sec24CD/Sec24AB and Sar1.
106743529 [PREB] activates Sar1.
Ero1L activates Pdi group (Pdi, CaBP1, wbl, prtp, 106744537 [ERP29]).
106742192 [BCAP31] binds the complex of l(1)G0320 group (l(1)G0320, SsRbeta, Tapdelta, 106747685 [SSR3]) + Sec61alpha/Sec61beta/106748319 [SEC61G].
Svip inhibits Gint3 group (Gint3, 106747342 [UBXN1_4], 106744523 [UBXN1_4], 106746587 [NSFL1C]) and Npl4.
Svip binds TER94.
Gint3 group binds TER94.
Npl4 binds TER94 and UK114.
eIF2alpha activates crc.
wfs1 inhibits Atf6.
Ire1 activates Xbp1.
Ask1 activates 106745527 [MAP2K7].
106745527 [MAP2K7] activates bsk.

Genes:
Sec61alpha (106752377): protein transport protein Sec61 subunit alpha isoform 2 [K10956]
Sec61beta (106746190): protein transport protein Sec61 subunit beta [K09481]
106748319: protein transport protein Sec61 subunit gamma [K07342]
Trp1 (106745105): translocation protein SEC62 [K12275]
Sec63 (106748818): translocation protein SEC63 homolog [K09540]
Rpn1 (106743948): dolichyl-diphosphooligosaccharide--protein glycosyltransferase subunit 1 [K12666]
OstDelta (106752189): dolichyl-diphosphooligosaccharide--protein glycosyltransferase subunit 2 [K12667]
Dad1 (106742524): dolichyl-diphosphooligosaccharide--protein glycosyltransferase subunit DAD1 [K12668]
Ost48 (106744824): dolichyl-diphosphooligosaccharide--protein glycosyltransferase 48 kDa subunit [K12670]
Stt3B (106743741): dolichyl-diphosphooligosaccharide--protein glycosyltransferase subunit STT3B isoform X1 [K07151; EC 2.4.99.18]
Stt3A (106747368): dolichyl-diphosphooligosaccharide--protein glycosyltransferase subunit STT3A [K07151; EC 2.4.99.18]
Ostgamma (106742595): tumor suppressor candidate 3 isoform X1 [K19478]
106743289: oligosaccharyltransferase complex subunit OSTC [K26501]
kud (106750380): transmembrane protein 258 [K26502]
GCS1 (106745826): mannosyl-oligosaccharide glucosidase GCS1 [K01228; EC 3.2.1.106]
106747284: kinectin isoform X1 [K14000]
Sil1 (106741040): nucleotide exchange factor SIL1 isoform X1 [K14001]
Grp170 (106744362): hypoxia up-regulated protein 1 isoform X1 [K09486]
Hsc70-3 (106749868): heat shock 70 kDa protein cognate 3 [K09490; EC 5.6.1.10]
shv (106746533): dnaJ homolog subfamily B member 11 [K09517]
106745041: dnaJ homolog subfamily C member 1-like isoform X1 [K09521]
P58IPK (106748199): dnaJ homolog subfamily C member 3 [K09523]
106746077: dnaJ homolog subfamily C member 10-like isoform X1 [K09530; EC 1.8.4.-]
Gp93 (106744822): endoplasmin [K09487]
GCS2alpha (106741099): neutral alpha-glucosidase AB isoform X1 [K05546; EC 3.2.1.207]
GCS2beta (106740806): glucosidase 2 subunit beta [K08288]
106743537: calnexin-like [K08054]
ERp60 (106747786): protein disulfide-isomerase A3 [K08056; EC 5.3.4.1]
Calr (106750318): calreticulin [K08057]
alpha-Man-Ia (106748027): mannosyl-oligosaccharide 1,2-alpha-mannosidase IA isoform X1 [K01230; EC 3.2.1.113]
alpha-Man-Ib (106749327): endoplasmic reticulum mannosyl-oligosaccharide 1,2-alpha-mannosidase isoform X1 [K23741; EC 3.2.1.209]
106742367: vesicular integral-membrane protein VIP36 [K10082]
ergic53 (106744569): protein ERGIC-53 isoform X1 [K10080]
106743529: prolactin regulatory element-binding protein [K14003]
Sar1 (106743495): GTP-binding protein SAR1 [K07953; EC 3.6.5.-]
Sec13 (106740958): protein SEC13 homolog isoform X1 [K14004]
Sec31 (106744766): protein transport protein Sec31A isoform X1 [K14005]
Sec23 (106742307): protein transport protein Sec23A isoform X1 [K14006]
Sec24CD (106749251): protein transport protein Sec24C isoform X1 [K14007]
Sec24AB (106745474): protein transport protein Sec24A isoform X1 [K14007]
Uggt (106740944): UDP-glucose:glycoprotein glucosyltransferase isoform X1 [K11718; EC 2.4.1.-]
Edem1 (106749332): ER degradation-enhancing alpha-mannosidase-like protein 2 [K10085]
Edem2 (106748453): ER degradation-enhancing alpha-mannosidase-like protein 3 isoform X1 [K10086]
Pdi (106743709): protein disulfide-isomerase [K09580; EC 5.3.4.1]
CaBP1 (106747010): protein disulfide-isomerase A6 [K09584; EC 5.3.4.1]
wbl (106741927): endoplasmic reticulum resident protein 29 [K09586]
106744537: alpha-tocopherol transfer protein-like isoform X1 [K09586]
prtp (106742331): thioredoxin domain-containing protein 5 isoform X1 [K13984; EC 5.3.4.1]
Ero1L (106744963): ero1-like protein [K10950; EC 1.8.4.-]
106746950: endoplasmic reticulum lectin 1 isoform X1 [K14008]
l(1)G0320 (106741297): translocon-associated protein subunit alpha [K13249]
SsRbeta (106747365): translocon-associated protein subunit beta [K13250]
106747685: translocon-associated protein subunit gamma [K13251]
Tapdelta (106752247): translocon-associated protein subunit delta [K04571]
106742192: B-cell receptor-associated protein 31 [K14009]
TRAM (106742562): translocating chain-associated membrane protein 1 [K14010]
Der-1 (106741524): derlin-1 [K11519]
Der-2 (106741619): derlin-2 [K13989]
106747342: UBX domain-containing protein 4 [K24348]
106744523: UBX domain-containing protein 1 [K24348]
Gint3 (106741516): UBX domain-containing protein 6-like [K14011]
106746587: NSFL1 cofactor p47 [K14012]
Svip (106747007): uncharacterized protein LOC106747007 [K14014]
TER94 (106747866): transitional endoplasmic reticulum ATPase TER94 [K13525]
Npl4 (106745212): nuclear protein localization protein 4 homolog isoform X1 [K14015]
UK114 (106741520): ubiquitin fusion degradation protein 1 homolog [K14016]
106747329: heat shock 70 kDa protein cognate 4-like [K03283]
Hsc70-4 (106747391): heat shock 70 kDa protein cognate 4 [K03283]
Hsc70-1 (106744869): heat shock 70 kDa protein cognate 4 [K03283]
Droj2 (106744818): dnaJ homolog subfamily A member 1 [K09502]
106744242: dnaJ protein homolog 1-like [K09507]
106748438: dnaJ homolog subfamily B member 12 [K09518]
Csp (106740643): dnaJ homolog subfamily C member 5 isoform X1 [K09525]
Hsp90 (106747157): heat shock protein 83 [K04079]
Hsc70Cb (106743987): 97 kDa heat shock protein isoform X1 [K09485]
106747488: BAG family molecular chaperone regulator 2 [K09556]
106751644: hsp70-binding protein 1-like [K09562]
l(2)efl (106740682): protein lethal(2)essential for life [K09542]
106744174: protein lethal(2)essential for life-like [K09542]
106744181: protein lethal(2)essential for life-like [K09542]
Yod1 (106743632): ubiquitin thioesterase OTU1 [K13719; EC 3.1.2.-]
Plap (106747996): phospholipase A-2-activating protein [K14018]
Rad23 (106749169): UV excision repair protein RAD23 homolog B [K10839]
Ubqn (106749273): ubiquilin-1 isoform X1 [K04523]
Pngl (106745963): peptide-N(4)-(N-acetyl-beta- glucosaminyl)asparagine amidase [K01456; EC 3.5.1.52]
106750916: ataxin-3-like isoform X1 [K11863; EC 3.4.22.-]
Ube4B (106747692): ubiquitin conjugation factor E4 B [K10597; EC 2.3.2.27]
eIF2alpha (106746597): eukaryotic translation initiation factor 2 subunit 1 [K03237]
crc (106740699): activating transcription factor of chaperone isoform X1 [K04374]
Atf6 (106745500): cyclic AMP-dependent transcription factor ATF-6 alpha [K09054]
wfs1 (106751128): wolframin isoform X1 [K14020]
S1P (106752164): membrane-bound transcription factor site-1 protease [K08653; EC 3.4.21.112]
S2P (106747874): membrane-bound transcription factor site-2 protease [K07765; EC 3.4.24.85]
Xbp1 (106746034): LOW QUALITY PROTEIN: uncharacterized protein LOC106746034 [K09027]
Ire1 (106742574): serine/threonine-protein kinase/endoribonuclease IRE1 [K08852; EC 2.7.11.1, 3.1.26.-]
Ask1 (106744879): mitogen-activated protein kinase kinase kinase 15 isoform X1 [K04426; EC 2.7.11.25]
106745527: dual specificity mitogen-activated protein kinase kinase 7-like [K04431; EC 2.7.12.2]
bsk (106748609): stress-activated protein kinase JNK isoform X1 [K04440; EC 2.7.11.24]
MARCH6 (106743335): E3 ubiquitin-protein ligase MARCH6 [K10661; EC 2.3.2.27]
106744515: ubiquitin-conjugating enzyme E2 J1-like [K10578; EC 2.3.2.23]
106749297: ubiquitin-conjugating enzyme E2 J2 [K04554; EC 2.3.2.23]
Ube2g1 (106747532): ubiquitin-conjugating enzyme E2 G1 [K10575; EC 2.3.2.23]
Ubc7 (106751850): ubiquitin-conjugating enzyme E2 G2 isoform X1 [K04555; EC 2.3.2.23]
sip3 (106748464): E3 ubiquitin-protein ligase synoviolin B-like [K10601; EC 2.3.2.27]
106744130: E3 ubiquitin-protein ligase RNF185-like [K10666; EC 2.3.2.27]
106751069: selenoprotein S A-like [K14025]
Hrd3 (106746253): protein sel-1 homolog 1 isoform X1 [K14026]
sip3 (106742521): E3 ubiquitin-protein ligase AMFR [K10636; EC 2.3.2.36]
STUB1 (106748904): E3 ubiquitin-protein ligase CHIP [K09561; EC 2.3.2.27]
eff (106746328): ubiquitin-conjugating enzyme E2-17 kDa [K06689; EC 2.3.2.23]
park (106751821): E3 ubiquitin-protein ligase parkin [K04556; EC 2.3.2.31]
Roc1a (106740675): RING-box protein 1A [K03868; EC 2.3.2.32]
Cul1 (106748601): cullin-1 [K03347]
SkpA (106749170): S-phase kinase-associated protein 1 [K03094]
106747794: F-box only protein 44-like [K10100]
